Pentose and glucuronate interconversion in Xylanimonas allomyrinae

Class: Carbohydrate metabolism. Proteins placed by automatic annotation (unreviewed entries).

Member: glucuronate isomerase (EC 5.3.1.12). Genes: uxaC (ET495_00290, A0A4P6EK34)
  D-glucuronate = D-fructuronate [RHEA:13049]
Member: mannonate dehydratase (EC 4.2.1.8). Genes: uxuA (ET495_00270, A0A4P6EL08)
  D-mannonate = 2-dehydro-3-deoxy-D-gluconate + H2O [RHEA:20097]
